Methylglyoxal Metabolism in Parvularcula oceani JLT2013
Subsystem of EMBL GEMs Parvularcula oceani JLT2013, a genome-scale metabolic model of Parvularcula oceani JLT2013. It holds 4 reactions and 6 genes.
The model file names no subsystems; reactions are grouped by the subsystem or pathway that their identifiers have in BiGG, VMH, KEGG or MetaCyc, so a group may be only a fragment of its pathway.

1. Methylglyoxal synthase (MGSA), EC 4.2.3.3
   Dihydroxyacetone phosphate -> Methylglyoxal + Phosphate  (cytosol)
   Genes: WP_031553392.1 (can also be spontaneous)

2. Aldose reductase (methylglyoxal) (ALR2), EC 1.1.1.-
   H+ + Methylglyoxal + Nicotinamide adenine dinucleotide phosphate - reduced -> Acetol + Nicotinamide adenine dinucleotide phosphate  (cytosol)
   Genes: WP_031551870.1 or WP_081871400.1

3. Lactoylglutathione lyase (LGTHL), EC 4.4.1.5
   Reduced glutathione + Methylglyoxal -> (R)-S-Lactoylglutathione  (cytosol)
   Genes: WP_031554046.1 or WP_051882259.1

4. Hydroxyacylglutathione hydrolase (GLYOX), EC 3.1.2.6
   H2O + (R)-S-Lactoylglutathione -> Reduced glutathione + H+ + D-Lactate  (cytosol)
   Genes: WP_051882078.1